Receptor: CD81
Organism: Ovis aries

Ligands in cell-cell communication lists:
1. GPC3: listed by ConnectomeDB2025; inferred from the human pair; PMID 23665349